# D-Allulose Degradation (SMP0344586, PW350325)

Organism: Mitsuokella multacida DSM 20544
Category: Metabolite Pathway / Metabolic
Propagated by homology from SMP0000845

## Compounds and other labels in the diagram
Adenosine diphosphate; Adenosine triphosphate; aldehydo-D-allose 6-phosphate; D-allopyranose; D-allulose 6-phosphate; Hydrogen Ion; Phosphate; Protein; Water; β-D-fructofuranose 6-phosphate

## Description
D-allose can be used as source of carbon for E.coli. D-allose is imported into E.coli by D-allose ABC transporter without phosphorylation. Allose-6-phosphate isomerase and allulose-6-phosphate 3-epimerase catalyze the remaining reactions resulting in D-allulose 6 phosphate and Beta-D-fructofuranose 6-phosphate respectively. Once Beta D fructofuranose 6-phosphate is synthesized, it can be used in the glycolysis and pyruvatedehydrogenase pathway.